Bostr.23794s0705 targets
Boechera stricta, PlantRegMap

Method: promoter motif matches that lie in conserved elements or pass the FunTFBS conservation filter

Targets with a functional binding site (FunTFBS) (28):
Bostr.0597s0068 Bostr.10199s0114 Bostr.13158s0044 Bostr.13671s0217 Bostr.13671s0487 Bostr.19046s0006 Bostr.20055s0051 Bostr.22252s0217 Bostr.23794s0488 Bostr.23794s0624 Bostr.23997s0017 Bostr.25219s0150 Bostr.25219s0341 Bostr.25219s0353 Bostr.2570s0225 Bostr.25993s0143 Bostr.26527s0132 Bostr.28625s0152 Bostr.28625s0191 Bostr.2902s0348 Bostr.29223s0170 Bostr.2983s0119 Bostr.6251s0144 Bostr.7867s0150 Bostr.7867s0307
Bostr.7867s0308 Bostr.7867s0950 Bostr.9638s0043

Targets with a motif in a conserved element (150):
Bostr.13158s0049, Bostr.5224s0004, Bostr.3640s0039, Bostr.26833s0909, Bostr.26527s0251, Bostr.15697s0226, Bostr.25993s0434, Bostr.1460s0095, Bostr.25219s0422, Bostr.13208s0033, Bostr.25219s0543, Bostr.18473s0145, Bostr.15697s0013, Bostr.18473s0312, Bostr.3288s0182, Bostr.3288s0083, Bostr.26959s0113, Bostr.11793s0003, Bostr.0556s0265, Bostr.18473s0375, Bostr.25219s0175, Bostr.3640s0021, Bostr.20903s0069, Bostr.24513s0040, Bostr.7867s1423,
Bostr.27991s0117, Bostr.29827s0246, Bostr.2902s0118, Bostr.22157s0011, Bostr.25219s0296, Bostr.26833s0376, Bostr.13671s0165, Bostr.18473s0156, Bostr.22157s0043, Bostr.5022s0144, Bostr.7128s0223, Bostr.2902s0138, Bostr.25993s0588, Bostr.7867s0148, Bostr.6864s0207, Bostr.25219s0421, Bostr.8819s0150, Bostr.24513s0224, Bostr.26833s0102, Bostr.13175s0081, Bostr.28243s0068, Bostr.7128s0224, Bostr.5776s0001, Bostr.2570s0195, Bostr.13671s0040,
Bostr.22252s0299, Bostr.10689s0118, Bostr.20129s0506, Bostr.2199s0018, Bostr.13158s0129, Bostr.20129s0229, Bostr.15374s0009, Bostr.2670s0001, Bostr.13158s0175, Bostr.7867s0575, Bostr.0124s0188, Bostr.20903s0055, Bostr.15697s0259, Bostr.26675s0368, Bostr.26326s0119, Bostr.10199s0080, Bostr.4824s0031, Bostr.13208s0032, Bostr.23794s0469, Bostr.7867s0473, Bostr.2021s0087, Bostr.13208s0034, Bostr.27991s0061, Bostr.5763s0056, Bostr.3359s0078,
Bostr.20129s0486, Bostr.13158s0217, Bostr.0568s0350, Bostr.26527s0267, Bostr.7903s0088, Bostr.13158s0218, Bostr.26833s0432, Bostr.26675s0450, Bostr.3288s0017, Bostr.20129s0224, Bostr.30275s0085, Bostr.19424s0351, Bostr.25219s0336, Bostr.0568s0149, Bostr.27991s0214, Bostr.3640s0038, Bostr.20903s0165, Bostr.25219s0337, Bostr.25993s0215, Bostr.2902s0306, Bostr.25463s0284, Bostr.23794s0611, Bostr.0697s0130, Bostr.2128s0101, Bostr.30275s0048,
Bostr.24513s0128, Bostr.26527s0230, Bostr.25993s0375, Bostr.19424s1154, Bostr.10040s0080, Bostr.19424s0028, Bostr.0556s0177, Bostr.26833s0677, Bostr.25542s0055, Bostr.2983s0042, Bostr.2128s0061, Bostr.5022s0105, Bostr.26833s0060, Bostr.19424s0527, Bostr.26675s0394, Bostr.13671s0437, Bostr.7867s0538, Bostr.19424s0825, Bostr.23794s0437, Bostr.27991s0219, Bostr.10273s0382, Bostr.30275s0194, Bostr.2570s0048, Bostr.23794s0704, Bostr.19424s0982,
Bostr.26833s0427, Bostr.13158s0090, Bostr.26833s0428, Bostr.13175s0094, Bostr.25542s0030, Bostr.20505s0135, Bostr.7867s1099, Bostr.26326s0101, Bostr.26527s0282, Bostr.13671s0104, Bostr.25542s0054, Bostr.26326s0102, Bostr.1460s0096, Bostr.2570s0110, Bostr.25219s0174, Bostr.29827s0146, Bostr.0568s0052, Bostr.13175s0093, Bostr.19424s0130, Bostr.10040s0217, Bostr.13129s0365, Bostr.2570s0014, Bostr.6864s0265, Bostr.0556s0664, Bostr.0556s0283
